Organism: Anopheles melas. Proteins placed by automatic annotation (unreviewed entries).

Member: alkylglycerone-phosphate synthase (EC 2.5.1.26). Genes: AMEC011158 (A0A182TZH2)
  a long chain fatty alcohol + a 1-acylglycerone 3-phosphate = a 1-O-alkylglycerone 3-phosphate + a long-chain fatty acid + H(+) [RHEA:36171]

Pathway: ether lipid biosynthesis (glycerolipid metabolism) in Anopheles melas.
